Coenzyme metabolism > molybdenum cofactor biosynthesis > precursor Z biosynthesis > cyclic pyranopterin monophosphate synthase (CNX2)
Cenchrus purpureus, MapMan bin assignment (PLAZA 5.0)

Identifier: 7.1.1.1
Parent bin: Coenzyme metabolism > molybdenum cofactor biosynthesis > precursor Z biosynthesis

Genes assigned to this bin (2):
- GWHGAORA041098
- GWHGAORA033865
